IMP biosynthesis via de novo pathway in Pontibacter arcticus

Class: Purine metabolism. Proteins placed by automatic annotation (unreviewed entries).

Sub-pathway: IMP from 5-formamido-1-(5-phospho-D-ribosyl)imidazole-4-carboxamide
Step 1 of 1: IMP cyclohydrolase (EC 3.5.4.10); phosphoribosylaminoimidazolecarboxamide formyltransferase (EC 2.1.2.3). Genes: purH (DP923_02675, A0A364RI83)
  IMP + H2O = 5-formamido-1-(5-phospho-D-ribosyl)imidazole-4-carboxamide [RHEA:18445]
  (6R)-10-formyltetrahydrofolate + 5-amino-1-(5-phospho-beta-D-ribosyl)imidazole-4-carboxamide = 5-formamido-1-(5-phospho-D-ribosyl)imidazole-4-carboxamide + (6S)-5,6,7,8-tetrahydrofolate [RHEA:22192]

Sub-pathway: N(1)-(5-phospho-D-ribosyl)glycinamide from 5-phospho-alpha-D-ribose 1-diphosphate
Step 2 of 2: phosphoribosylamine--glycine ligase (EC 6.3.4.13). Genes: purD (DP923_01355, A0A364RHI5)
  5-phospho-beta-D-ribosylamine + glycine + ATP = N(1)-(5-phospho-beta-D-ribosyl)glycinamide + ADP + phosphate + H(+) [RHEA:17453]

Sub-pathway: N(2)-formyl-N(1)-(5-phospho-D-ribosyl)glycinamide from N(1)-(5-phospho-D-ribosyl)glycinamide (10-formyl THF route)
Step 1 of 1: phosphoribosylglycinamide formyltransferase 1 (EC 2.1.2.2). Genes: purN (DP923_02670, A0A364RJP0)
  N(1)-(5-phospho-beta-D-ribosyl)glycinamide + (6R)-10-formyltetrahydrofolate = N(2)-formyl-N(1)-(5-phospho-beta-D-ribosyl)glycinamide + (6S)-5,6,7,8-tetrahydrofolate + H(+) [RHEA:15053]

Sub-pathway: 5-amino-1-(5-phospho-D-ribosyl)imidazole from N(2)-formyl-N(1)-(5-phospho-D-ribosyl)glycinamide
Step 1 of 2: phosphoribosylformylglycinamidine synthase (EC 6.3.5.3). Genes: purS (DP923_09590, A0A364RCR4), purL (DP923_00430, A0A364RH19)
  N(2)-formyl-N(1)-(5-phospho-beta-D-ribosyl)glycinamide + L-glutamine + ATP + H2O = 2-formamido-N(1)-(5-O-phospho-beta-D-ribosyl)acetamidine + L-glutamate + ADP + phosphate + H(+) [RHEA:17129]
Step 1 of 2: phosphoribosylformylglycinamidine synthase (EC 6.3.5.3); glutaminase (EC 3.5.1.2). Genes: purQ (DP923_09625, A0A364RCI7)
  N(2)-formyl-N(1)-(5-phospho-beta-D-ribosyl)glycinamide + L-glutamine + ATP + H2O = 2-formamido-N(1)-(5-O-phospho-beta-D-ribosyl)acetamidine + L-glutamate + ADP + phosphate + H(+) [RHEA:17129]
  L-glutamine + H2O = L-glutamate + NH4(+) [RHEA:15889]
Step 2 of 2: phosphoribosylformylglycinamidine cyclo-ligase (EC 6.3.3.1). Genes: DP923_03865 (A0A364RIM5)
  2-formamido-N(1)-(5-O-phospho-beta-D-ribosyl)acetamidine + ATP = 5-amino-1-(5-phospho-beta-D-ribosyl)imidazole + ADP + phosphate + H(+) [RHEA:23032]

Sub-pathway: 5-amino-1-(5-phospho-D-ribosyl)imidazole-4-carboxylate from 5-amino-1-(5-phospho-D-ribosyl)imidazole (N5-CAIR route)
Step 1 of 2: 5-(carboxyamino)imidazole ribonucleotide synthase (EC 6.3.4.18). Genes: purK (DP923_11285, A0A364RDG4)
  5-amino-1-(5-phospho-beta-D-ribosyl)imidazole + hydrogencarbonate + ATP = 5-carboxyamino-1-(5-phospho-D-ribosyl)imidazole + ADP + phosphate + 2 H(+) [RHEA:19317]
Step 2 of 2: 5-(carboxyamino)imidazole ribonucleotide mutase (EC 5.4.99.18). Genes: purE (DP923_11290, A0A364RDI5)
  5-carboxyamino-1-(5-phospho-D-ribosyl)imidazole + H(+) = 5-amino-1-(5-phospho-D-ribosyl)imidazole-4-carboxylate [RHEA:13193]

Sub-pathway: 5-amino-1-(5-phospho-D-ribosyl)imidazole-4-carboxamide from 5-amino-1-(5-phospho-D-ribosyl)imidazole-4-carboxylate
Step 1 of 2: phosphoribosylaminoimidazolesuccinocarboxamide synthase (EC 6.3.2.6). Genes: purC (DP923_12550, A0A364RE75)
  5-amino-1-(5-phospho-D-ribosyl)imidazole-4-carboxylate + L-aspartate + ATP = (2S)-2-[5-amino-1-(5-phospho-beta-D-ribosyl)imidazole-4-carboxamido]succinate + ADP + phosphate + 2 H(+) [RHEA:22628]
Step 2 of 2: adenylosuccinate lyase (EC 4.3.2.2). Genes: DP923_12795 (A0A364RBD0)
  (2S)-2-[5-amino-1-(5-phospho-beta-D-ribosyl)imidazole-4-carboxamido]succinate = 5-amino-1-(5-phospho-beta-D-ribosyl)imidazole-4-carboxamide + fumarate [RHEA:23920]
  N(6)-(1,2-dicarboxyethyl)-AMP = fumarate + AMP [RHEA:16853]
